One subsystem of AGORA2 Ralstonia pickettii 52, a genome-scale metabolic model of Ralstonia pickettii 52, version 2.01: 7 reactions and 5 genes.

reaction | equation | compartment | EC | gene rule | PMID
Beta-Ureidopropionase (D-3-Amino-Isobutanoate Forming) | 3-Ureidoisobutyrate + H2O + 2 H+ -> D-3-Amino-isobutanoate + CO2 + Ammonium | cytosol | - | C0Q88_RS14625 | -
DUTP Diphosphatase | dUTP + H2O -> dUMP + H+ + Diphosphate | cytosol | 3.6.1.-, 3.6.1.23, 3.6.1.9 | C0Q88_RS17610 | -
5-Nucleotidase (dUMP) | dUMP + H2O -> Deoxyuridine + phosphate | cytosol | 3.1.3.5, 3.1.3.89 | C0Q88_RS19850 | -
pyrimidine nucleoside phosphorylase cytosine | cytosine + alpha-D-Ribose 1-phosphate <-> Cytidine + phosphate | cytosol | 2.4.2.2 | - | -
Thymidine Phosphorylase | phosphate + Thymidine <-> 2-Deoxy-D-ribose 1-phosphate + Thymine | cytosol | 2.4.2.2, 2.4.2.4 | C0Q88_RS25365 | -
P1,P4-Bis(5-nucleosyl)-tetraphosphate nucleotidohydrolase | H2O + P1,P4-Bis(5-uridyl) tetraphosphate; UppppU <-> 2 H+ + UMP + UTP | cytosol | 3.6.1.17 | C0Q88_RS09460 | -
B-Ureidopropionase | N-carbamoyl-beta-alaninate + H2O + 2 H+ -> beta-alanine + CO2 + Ammonium | cytosol | 3.5.1.6 | C0Q88_RS14625 | -

Subsystem: Pyrimidine catabolism